# Purine metabolism - Erysipelothrix enhydrae
KEGG pathway eeh00230
Organism: Erysipelothrix enhydrae (Prokaryotes > Bacteria > other Bacillota > Erysipelothrix)
Genes are placed on KEGG's reference pathway by orthology. The organism may not use every step.
Only part of this genome's gene assignments is listed here.
Class: Metabolism > Nucleotide metabolism

## Guanine ribonucleotide biosynthesis, IMP => GDP,GTP (module M00050, partly present)
1) IMP => Xanthosine 5'-phosphate. Reaction R01130.
2) Xanthosine 5'-phosphate => GMP. ATP + Xanthosine 5'-phosphate + Ammonia <=> AMP + Diphosphate + GMP (R01230, EC 6.3.5.2). Catalysed by GMP synthase (glutamine-hydrolysing): guaA (LLS04_01275). Alternatively: ATP + Xanthosine 5'-phosphate + L-Glutamine + H2O <=> AMP + Diphosphate + GMP + L-Glutamate (R01231, EC 6.3.5.2). Catalysed by GMP synthase (glutamine-hydrolysing): guaA.
3) GMP <=> GDP. ATP + GMP <=> ADP + GDP (R00332, EC 2.7.4.8). Catalysed by guanylate kinase: gmk (LLS04_08390).
4) GDP <=> GTP. Reaction R00330.

## Further reactions
1-(5'-Phosphoribosyl)-5-amino-4-(N-succinocarboxamide)-imidazole <=> 1-(5'-Phosphoribosyl)-5-amino-4-imidazolecarboxamide. 1-(5'-Phosphoribosyl)-5-amino-4-(N-succinocarboxamide)-imidazole <=> Fumarate + 1-(5'-Phosphoribosyl)-5-amino-4-imidazolecarboxamide (R04559, EC 4.3.2.2). Catalysed by adenylosuccinate lyase: purB (LLS04_07905).
Inosine <=> Hypoxanthine. Inosine + Orthophosphate <=> Hypoxanthine + alpha-D-Ribose 1-phosphate (R01863, EC 2.4.2.1). Catalysed by purine-nucleoside phosphorylase: deoD (LLS04_01480).
N6-(1,2-Dicarboxyethyl)-AMP => AMP. N6-(1,2-Dicarboxyethyl)-AMP <=> Fumarate + AMP (R01083, EC 4.3.2.2). Catalysed by adenylosuccinate lyase: purB.
Guanosine <=> Guanine. Guanosine + Orthophosphate <=> Guanine + alpha-D-Ribose 1-phosphate (R02147, EC 2.4.2.1). Catalysed by purine-nucleoside phosphorylase: deoD.
Hypoxanthine => IMP. IMP + Diphosphate <=> Hypoxanthine + 5-Phospho-alpha-D-ribose 1-diphosphate (R01132, EC 2.4.2.8). Catalysed by hypoxanthine phosphoribosyltransferase: hpt (LLS04_02755).
Adenine <=> Deoxyadenosine. Deoxyadenosine + Orthophosphate <=> Adenine + 2-Deoxy-D-ribose 1-phosphate (R02557, EC 2.4.2.1). Catalysed by purine-nucleoside phosphorylase: deoD.
Deoxyinosine <=> Hypoxanthine. Deoxyinosine + Orthophosphate <=> Hypoxanthine + 2-Deoxy-D-ribose 1-phosphate (R02748, EC 2.4.2.1). Catalysed by purine-nucleoside phosphorylase: deoD.
Adenosine <=> Adenine. Adenosine + Orthophosphate <=> Adenine + alpha-D-Ribose 1-phosphate (R01561, EC 2.4.2.1). Catalysed by purine-nucleoside phosphorylase: deoD.
Xanthine => Xanthosine 5'-phosphate. Xanthosine 5'-phosphate + Diphosphate <=> Xanthine + 5-Phospho-alpha-D-ribose 1-diphosphate (R02142, EC 2.4.2.8). Catalysed by hypoxanthine phosphoribosyltransferase: hpt.
Xanthosine <=> Xanthine. Xanthosine + Orthophosphate <=> Xanthine + alpha-D-Ribose 1-phosphate (R02297, EC 2.4.2.1). Catalysed by purine-nucleoside phosphorylase: deoD.
Carbamoyl phosphate => HCO3- + Ammonia. ATP + Ammonia + HCO3- <=> ADP + Carbamoyl phosphate + H2O (R00150, EC 2.7.2.2). Catalysed by carbamate kinase: arcC (LLS04_07215).
ADP => dADP. dADP + Thioredoxin disulfide + H2O <=> Thioredoxin + ADP (R02017, EC 1.17.4.1). Catalysed by ribonucleoside-diphosphate reductase alpha chain: nrdE (LLS04_05130); ribonucleoside-diphosphate reductase beta chain: nrdF (LLS04_05135).
GMP => IMP. IMP + Ammonia + NADP+ <=> GMP + NADPH + H+ (R01134, EC 1.7.1.7). Catalysed by GMP reductase: guaC (LLS04_03200).
Guanine => GMP. GMP + Diphosphate <=> Guanine + 5-Phospho-alpha-D-ribose 1-diphosphate (R01229, EC 2.4.2.8). Catalysed by hypoxanthine phosphoribosyltransferase: hpt.
GDP => dGDP. dGDP + Thioredoxin disulfide + H2O <=> GDP + Thioredoxin (R02019, EC 1.17.4.1). Catalysed by ribonucleoside-diphosphate reductase alpha chain: nrdE; ribonucleoside-diphosphate reductase beta chain: nrdF.
dGTP => dGMP. dGTP + H2O <=> dGMP + Diphosphate (R01855, EC 3.6.1.-). Catalysed by XTP/dITP diphosphohydrolase: rdgB (LLS04_06090).
dGMP <=> dGDP. ATP + dGMP <=> ADP + dGDP (R02090, EC 2.7.4.8). Catalysed by guanylate kinase: gmk.
N6-Succino-2-amino-2'-deoxyadenylate => dZMP. N6-Succino-2-amino-2'-deoxyadenylate <=> dZMP + Fumarate (R12851, EC 4.3.2.2). Catalysed by adenylosuccinate lyase: purB.
dZMP => dZDP. dZMP + ATP <=> dZDP + ADP (R12852, EC 2.7.4.8). Catalysed by guanylate kinase: gmk.
Deoxyguanosine <=> Guanine. Deoxyguanosine + Orthophosphate <=> Guanine + 2-Deoxy-D-ribose 1-phosphate (R01969, EC 2.4.2.1). Catalysed by purine-nucleoside phosphorylase: deoD.
GTP => Guanosine 3'-diphosphate 5'-triphosphate. ATP + GTP <=> AMP + Guanosine 3'-diphosphate 5'-triphosphate (R00429, EC 2.7.6.5). Catalysed by GTP pyrophosphokinase: LLS04_03585.
ITP => IMP. ITP + H2O <=> IMP + Diphosphate (R00720, EC 3.6.1.66). Catalysed by XTP/dITP diphosphohydrolase: rdgB.
XTP => Xanthosine 5'-phosphate. XTP + H2O <=> Xanthosine 5'-phosphate + Diphosphate (R02720, EC 3.6.1.66). Catalysed by XTP/dITP diphosphohydrolase: rdgB.
dITP => 2'-Deoxyinosine 5'-phosphate. dITP + H2O <=> 2'-Deoxyinosine 5'-phosphate + Diphosphate (R03531, EC 3.6.1.66). Catalysed by XTP/dITP diphosphohydrolase: rdgB.
